MapMan bin: Protein biosynthesis > mRNA quality control > Exon Junction complex (EJC) > core components
Species: Oryza sativa Kitaake
Database: MapMan bin assignment (PLAZA 5.0)
Identifier: 17.3.1.1
Parent bin: Protein biosynthesis > mRNA quality control > Exon Junction complex (EJC)
Child terms with annotated genes: Protein biosynthesis > mRNA quality control > Exon Junction complex (EJC) > core components > helicase component eIF4A3 (2); Protein biosynthesis > mRNA quality control > Exon Junction complex (EJC) > core components > component Magoh (2); Protein biosynthesis > mRNA quality control > Exon Junction complex (EJC) > core components > component Y14 (2); Protein biosynthesis > mRNA quality control > Exon Junction complex (EJC) > core components > component CASC3 (3)

Protein biosynthesis > mRNA quality control > Exon Junction complex (EJC) > core components > helicase component eIF4A3 (2):
OsKitaake01g256300, OsKitaake03g233400

Protein biosynthesis > mRNA quality control > Exon Junction complex (EJC) > core components > component Magoh (2):
- OsKitaake08g005900
- OsKitaake12g098400

Protein biosynthesis > mRNA quality control > Exon Junction complex (EJC) > core components > component Y14 (2):
- OsKitaake03g385500
- OsKitaake05g029300

Protein biosynthesis > mRNA quality control > Exon Junction complex (EJC) > core components > component CASC3 (3):
OsKitaake01g229300, OsKitaake01g305000, OsKitaake05g239400
